Organism: Mus musculus
Source: Rat Genome Database disease ontology annotations
Evidence codes: ISO sequence orthology

Genes annotated directly (1):
- Mapt (microtubule-associated protein tau): ISO from CTD; ISO from ClinVar PMID:10202939 | susceptibility, ISO from OMIM

Disease: Progressive Supranuclear Palsy Atypical
Identifier: DOID:9008534
Synonyms: Atypical PSP; Parkinson-Dementia Syndrome
Parent terms: is a Parkinson's disease; is a progressive supranuclear palsy
